Organism: Rattus norvegicus (translated from human by orthology)

Regulation collected from pathway and interaction resources:
1. A0A0G2JSI8 regulates transcription of [this gene product] [HTRIdb; PMID 20610535]
2. A0A8I5ZW83 induces transcription of [this gene product] [ExTRI, GEREDB, NTNU.Curated; PMID 17620326]
3. Foxp3 regulates transcription of [this gene product] [HTRIdb; PMID 20554955]
4. Gata1 (Erythroid transcription factor) induces transcription of [this gene product] [ExTRI, NTNU.Curated; PMID 17620326]
5. Nr1i2 (Nuclear receptor subfamily 1 group I member 2) induces transcription of [this gene product] [HTRI, HTRIdb, DoRothEA confidence D; PMID 19129222]

Target: Clmp
Identifier: A0A8I5ZS82